EMBL GEMs Alicyclobacillus kakegawensis NBRC 103104: Carbohydrates and related molecules
Organism: Alicyclobacillus kakegawensis NBRC 103104
10 reactions and 9 genes.
The model file names no subsystems; reactions are grouped by the subsystem or pathway that their identifiers have in BiGG, VMH, KEGG or MetaCyc, so a group may be only a fragment of its pathway.

1. Aldehyde dehydrogenase  propanal  NAD (ALDD3)
   H2O + NAD+ + Propanal => 2 H+ + NADH + Propionate (n-C3:0)  (cytosol)
   Genes: WP_067933912.1

2. Aldehyde dehydrogenase  aminoacetaldehyde  NAD (ALDD31_1)
   H2O + NAD+ + Aminoacetaldehyde => Glycine + H+ + NADH  (cytosol)
   Genes: WP_067933912.1

3. Aldehyde dehydrogenase  hexanal  NAD (ALDD6), EC 1.2.1.3, 1.2.1.36, 1.2.1.48
   H2O + NAD+ + Hexanal => 2 H+ + Hexanoate (n-C6:0) + NADH  (cytosol)
   Genes: WP_067933912.1

4. Arabinose reductase (ARABRr), EC 1.1.1.2, 1.1.1.21
   L-Arabinose + H+ + NADPH <=> NADP+ + L Arabinitol  (cytosol)
   Genes: WP_067935458.1

5. FORAMD, EC 3.5.1.49
   H2O + Formamide => Formate + Ammonium  (cytosol)

6. Gluconokinase (GNKr), EC 2.7.1.12
   ATP + D Gluconate => 6-Phospho-D-gluconate + ADP + H+  (cytosol)
   Genes: WP_067935949.1

7. Alpha N arabinofuranosidase (LAAF)
   3 H2O + Alpha L Arabinan => 3 L-Arabinose  (extracellular space)
   Genes: WP_067934431.1

8. Methyl cis aconitase (MCA)
   2-Methylcitrate <=> Methylisocitrate  (cytosol)
   Genes: WP_067933828.1

9. Succinate dehydrogenase (SUCD5_BS)
   FADH2 [cytosol] + 2 H+ [extracellular space] + Menaquinone 7 [cytosol] => FAD [cytosol] + 2 H+ [cytosol] + Menaquinol 7 [cytosol]
   Genes: WP_067933061.1 and WP_067933063.1 and WP_067933066.1

10. Tartrate decarboxylase (TARTDC), EC 4.1.1.73
   H+ + L-tartrate => CO2 + (R)-Glycerate  (cytosol)
   Genes: WP_067928694.1